Purine catabolism in Propionibacterium acidifaciens F0233
Subsystem of AGORA2 Propionibacterium acidifaciens F0233, a genome-scale metabolic model of Propionibacterium acidifaciens F0233, version 2.01. It holds 4 reactions and 8 genes.
Reactions are grouped by the subsystem they have in other AGORA2 strains.

reaction | equation | compartment | EC | gene rule | PMID
5AIZCDC: 5aizc decarboxylase | 5-amino-1-(5-phospho-D-ribosyl)imidazole-4-carboxylate + H+ -> 5-amino-1-(5-phospho-D-ribosyl)imidazole + CO2 | cytoplasm | 4.1.1.21 | (HMPREF0682_RS12505 and HMPREF0682_RS12500) or HMPREF0682_RS12500 or HMPREF0682_RS12505 | -
ADA: Adenosine Deaminase | Adenosine + H2O + H+ -> Inosine + Ammonium | cytoplasm | 3.5.4.4 | HMPREF0682_RS08230 | -
ADNUC: adenosine hydrolase | Adenosine + H2O -> Adenine + D-ribose | cytoplasm | 3.2.2.8 | HMPREF0682_RS11620 or HMPREF0682_RS06625 or HMPREF0682_RS09575 | -
XPPT: xanthine phosphoribosyltransferase | 5-Phospho-alpha-D-ribose 1-diphosphate + Xanthine -> Diphosphate + Xanthosine 5-phosphate | cytoplasm | 2.4.2.22, 2.4.2.8 | HMPREF0682_RS03060 or HMPREF0682_RS10900 | -